DTTP biosynthesis in Desulfobacter latus

Class: Pyrimidine metabolism. Proteins placed by automatic annotation (unreviewed entries).

Member: thymidylate synthase (EC 2.1.1.45). Genes: thyA (HXW94_12375, A0A850T0A1)
  dUMP + (6R)-5,10-methylene-5,6,7,8-tetrahydrofolate = 7,8-dihydrofolate + dTMP [RHEA:12104]
